Integrated stress response (ISR) signaling pathway - Trachemys scripta elegans (red-eared slider)
KEGG pathway tst04156
Organism: Trachemys scripta elegans (red-eared slider) (Eukaryotes > Animals > Reptiles > Testudines)
Genes are placed on KEGG's reference pathway by orthology. The organism may not use every step.
Class: Cellular Processes > Cell growth and death

Genes:
EIF2S1 (117876885): translation initiation factor 2 subunit 1 [K03237]
EIF2S2 (117885810): translation initiation factor 2 subunit 2 [K03238]
EIF2B1 (117887880): translation initiation factor eIF-2B subunit alpha [K03239]
EIF2B5 (117882723): translation initiation factor eIF-2B subunit epsilon [K03240]
EIF2B3 (117881363): translation initiation factor eIF-2B subunit gamma [K03241]
EIF2S3 (117868796): translation initiation factor 2 subunit 3 [K03242]
EIF2B2 (117876386): translation initiation factor eIF-2B subunit beta [K03754]
HSPA9 (117881369): stress-70 protein, mitochondrial [K04043]
HSPD1 (117884881): 60 kDa heat shock protein, mitochondrial [K04077; EC 5.6.1.7]
HSP90AB1 (117874577): heat shock protein HSP 90-beta [K04079]
HSP90AA1 (117876380): heat shock protein HSP 90-alpha [K04079]
ATF4 (117880204): cyclic AMP-dependent transcription factor ATF-4 [K04374]
117872959: tumor necrosis factor receptor superfamily member 10A-like [K04722]
117877281: tumor necrosis factor receptor superfamily member 6-like [K04722]
PPP1CB (117874543): serine/threonine-protein phosphatase PP1-beta catalytic subunit [K06269; EC 3.1.3.16]
PPP1CA (117876562): serine/threonine-protein phosphatase PP1-alpha catalytic subunit [K06269; EC 3.1.3.16]
PPP1CC (117888092): serine/threonine-protein phosphatase PP1-gamma catalytic subunit [K06269; EC 3.1.3.16]
117889275: serine/threonine-protein phosphatase PP1-alpha catalytic subunit-like isoform X1 [K06269; EC 3.1.3.16]
MTOR (117867798): serine/threonine-protein kinase mTOR isoform X1 [K07203; EC 2.7.11.1]
RPTOR (117887235): regulatory-associated protein of mTOR isoform X1 [K07204]
CHAC2 (117874347): glutathione-specific gamma-glutamylcyclotransferase 2 isoform X1 [K07232; EC 4.3.2.7]
CHAC1 (117877044): glutathione-specific gamma-glutamylcyclotransferase 1 [K07232; EC 4.3.2.7]
MLST8 (117883816): target of rapamycin complex subunit LST8 [K08266]
DDIT4 (117880751): DNA damage-inducible transcript 4 protein [K08270]
117885136: gamma-aminobutyric acid receptor-associated protein-like 1 [K08341]
GABARAPL2 (117886418): gamma-aminobutyric acid receptor-associated protein-like 2 [K08341]
LONP1 (117869052): lon protease homolog, mitochondrial [K08675; EC 3.4.21.53]
EIF2AK3 (117877922): eukaryotic translation initiation factor 2-alpha kinase 3 [K08860; EC 2.7.11.1]
ATF5 (117889278): activating transcription factor 5 [K09044]
HSPA5 (117867249): endoplasmic reticulum chaperone BiP [K09490; EC 5.6.1.10]
PMAIP1 (117879579): phorbol-12-myristate-13-acetate-induced protein 1 [K10131]
TELO2 (117884097): telomere length regulation protein TEL2 homolog isoform X1 [K11137]
EIF2AK1 (117883996): eukaryotic translation initiation factor 2-alpha kinase 1 isoform X1 [K16194; EC 2.7.11.1]
EIF2AK2 (117874623): interferon-induced, double-stranded RNA-activated protein kinase [K16195; EC 2.7.11.1]
EIF2AK4 (117876706): eIF-2-alpha kinase GCN2 isoform X1 [K16196; EC 2.7.11.1]
PPP1R15B (117875807): protein phosphatase 1 regulatory subunit 15B [K17558]
PPP1R15A (117888426): protein phosphatase 1 regulatory subunit 15B [K17558]
TRIB3 (117886172): tribbles homolog 3 isoform X1 [K19518]
GRB10 (117872655): growth factor receptor-bound protein 10 isoform X1 [K20064]
DEPTOR (117873777): DEP domain-containing mTOR-interacting protein isoform X1 [K20402]
117873919: DEP domain-containing mTOR-interacting protein isoform X1 [K20402]
117885347: DEP domain-containing mTOR-interacting protein-like isoform X1 [K20402]
TTI1 (117886050): TELO2-interacting protein 1 homolog isoform X1 [K20403]
FGF21 (117888433): fibroblast growth factor 21 [K22429]
CHCHD2 (117867648): coiled-coil-helix-coiled-coil-helix domain-containing protein 2 [K22758]
CHCHD10 (117888188): coiled-coil-helix-coiled-coil-helix domain-containing protein 10, mitochondrial isoform X1 [K22759]
OMA1 (117881634): metalloendopeptidase OMA1, mitochondrial [K23010; EC 3.4.24.-]
